Lipoprotein biosynthesis (N-acyl transfer) in Streptomyces afghaniensis 772

Class: Protein modification. Proteins placed by automatic annotation (unreviewed entries).

Member: apolipoprotein N-acyltransferase (EC 2.3.1.269). Genes: lnt (STAFG_5316, S4MDN9), lnt (STAFG_5203, S4MVK0)
  N-terminal S-1,2-diacyl-sn-glyceryl-L-cysteinyl-[lipoprotein] + a glycerophospholipid = N-acyl-S-1,2-diacyl-sn-glyceryl-L-cysteinyl-[lipoprotein] + a 2-acyl-sn-glycero-3-phospholipid + H(+) [RHEA:48228]
